Organism: Setaria italica
Source: MapMan bin assignment (PLAZA 5.0)

Genes assigned to this bin (1):
- Seita.2G185500

MapMan bin: Lipid metabolism > glycerolipid biosynthesis > phosphatidylethanolamine > mitochondrial phosphatidylserine decarboxylation pathway > phosphatidylserine-transfer-dependent route > UPS2-Mdm35 phospholipid transfer complex > component Mdm35
Identifier: 5.2.4.3.1.1.2
Parent bin: Lipid metabolism > glycerolipid biosynthesis > phosphatidylethanolamine > mitochondrial phosphatidylserine decarboxylation pathway > phosphatidylserine-transfer-dependent route > UPS2-Mdm35 phospholipid transfer complex
